Lipoprotein biosynthesis (N-acyl transfer) in Rhodocytophaga rosea

Class: Protein modification. Proteins placed by automatic annotation (unreviewed entries).

Member: apolipoprotein N-acyltransferase (EC 2.3.1.269). Genes: lnt (GXP67_08105, A0A6C0GF38)
  N-terminal S-1,2-diacyl-sn-glyceryl-L-cysteinyl-[lipoprotein] + a glycerophospholipid = N-acyl-S-1,2-diacyl-sn-glyceryl-L-cysteinyl-[lipoprotein] + a 2-acyl-sn-glycero-3-phospholipid + H(+) [RHEA:48228]
